Glycine, serine and threonine metabolism in unclassified Lachnospiraceae (metagenomic species pangenome msp_0816c)
Subsystem of Gut microbiome atlas model msp_0816c, a genome-scale metabolic model of unclassified Lachnospiraceae (metagenomic species pangenome msp_0816c). It holds 15 reactions.
The model file names no subsystems; reactions are grouped by the subsystem or pathway that their identifiers have in BiGG, VMH, KEGG or MetaCyc, so a group may be only a fragment of its pathway.

1. ATP:L-aspartate 4-phosphotransferase, EC 2.7.2.4
   ATP + L-Aspartate + H+ <-> ADP + 4-Phospho-L-aspartate  (cytosol)

2. L-Aspartate-4-semialdehyde:NADP+ oxidoreductase (phosphorylating), EC 1.2.1.11
   NADP + Phosphate + L-Aspartate4-semialdehyde <-> NADPH + 4-Phospho-L-aspartate  (cytosol)

3. L-O-Phosphoserine phosphohydrolase, EC 3.1.3.3
   H2O + phosphoserine -> Phosphate + L-Serine + H+  (cytosol)

4. L-serine ammonia-lyase, EC 4.2.1.13, 4.3.1.15, 4.3.1.17, 4.3.1.19
   L-Serine -> NH3 + Pyruvate  (cytosol)

5. Sarcosine:oxygen oxidoreductase (demethylating), EC 1.5.3.1
   H2O + O2 + Sarcosine -> H2O2 + Glycine + Formaldehyde  (cytosol)

6. Glycine:2-oxoglutarate aminotransferase, EC 2.6.1.4
   2-Oxoglutarate + Glycine <-> L-Glutamate + Glyoxalate  (cytosol)

7. 3-Phosphoserine:2-oxoglutarate aminotransferase, EC 2.6.1.52
   2-Oxoglutarate + phosphoserine <-> L-Glutamate + 3-Phosphonooxypyruvate  (cytosol)

8. 3-Phospho-D-glycerate:NAD+ 2-oxidoreductase, EC 1.1.1.95
   NADH + H+ + 3-Phosphonooxypyruvate -> NAD + 3-Phosphoglycerate  (cytosol)

9. L-Threonine acetaldehyde-lyase, EC 4.1.2.5
   Glycine + Acetaldehyde -> L-Threonine  (cytosol)

10. L-threonine ammonia-lyase, EC 4.3.1.19
   L-Threonine -> NH3 + 2-Oxobutyrate  (cytosol)

11. L-Cystathionine Lysteine-lyase (deaminating), EC 4.4.1.1
   H2O + Cystathionine <-> NH3 + L-Cysteine + 2-Oxobutyrate  (cytosol)

12. ATP:L-homoserine O-phosphotransferase, EC 2.7.1.39
   ATP + L-Homoserine -> ADP + O-Phospho-L-homoserine  (cytosol)

13. O-Phospho-L-homoserine phospho-lyase (adding water), EC 4.2.3.1, 4.2.99.2
   H2O + O-Phospho-L-homoserine -> Phosphate + H+ + L-Threonine  (cytosol)

14. L-Allothreonine acetaldehyde-lyase, EC 4.1.2.5
   L-Allothreonine -> Glycine + Acetaldehyde  (cytosol)

15. L-2,4-diaminobutanoate carboxy-lyase, EC 4.1.1.86
   H+ + L-2,4-Diaminobutyrate -> CO2 + 1,3-Propanediamine  (cytosol)